Organism: Ulvibacter antarcticus. Proteins placed by automatic annotation (unreviewed entries).

Member: D-alanine--D-alanine ligase (EC 6.3.2.4). Genes: ddl (BXY75_3330, A0A3L9YBS5)
  2 D-alanine + ATP = D-alanyl-D-alanine + ADP + phosphate + H(+) [RHEA:11224]
Member: UDP-N-acetylmuramate dehydrogenase (EC 1.3.1.98). Genes: murB (BXY75_2626, A0A3L9YEG1)
  UDP-N-acetyl-alpha-D-muramate + NADP(+) = UDP-N-acetyl-3-O-(1-carboxyvinyl)-alpha-D-glucosamine + NADPH + H(+) [RHEA:12248]
Member: glutamate racemase (EC 5.1.1.3). Genes: murI (BXY75_3386, A0A3L9YBF3)
  L-glutamate = D-glutamate [RHEA:12813]
Member: UDP-N-acetylmuramoyl-L-alanine--D-glutamate ligase (EC 6.3.2.9). Genes: murD (BXY75_2498, A0A3L9YBE9)
  UDP-N-acetyl-alpha-D-muramoyl-L-alanine + D-glutamate + ATP = UDP-N-acetyl-alpha-D-muramoyl-L-alanyl-D-glutamate + ADP + phosphate + H(+) [RHEA:16429]
Member: UDP-N-acetylglucosamine 1-carboxyvinyltransferase (EC 2.5.1.7). Genes: murA (BXY75_1464, A0A3L9Z2L4)
  phosphoenolpyruvate + UDP-N-acetyl-alpha-D-glucosamine = UDP-N-acetyl-3-O-(1-carboxyvinyl)-alpha-D-glucosamine + phosphate [RHEA:18681]
Member: UDP-N-acetylmuramate--L-alanine ligase (EC 6.3.2.8). Genes: murC (BXY75_2501, A0A3L9YE23)
  UDP-N-acetyl-alpha-D-muramate + L-alanine + ATP = UDP-N-acetyl-alpha-D-muramoyl-L-alanine + ADP + phosphate + H(+) [RHEA:23372]
Member: UDP-N-acetylmuramoyl-L-alanyl-D-glutamate--2,6-diaminopimelate ligase (EC 6.3.2.13). Genes: murE (BXY75_2496, A0A3L9YT71)
  UDP-N-acetyl-alpha-D-muramoyl-L-alanyl-D-glutamate + meso-2,6-diaminopimelate + ATP = UDP-N-acetyl-alpha-D-muramoyl-L-alanyl-gamma-D-glutamyl-meso-2,6-diaminopimelate + ADP + phosphate + H(+) [RHEA:23676]
Member: peptidoglycan glycosyltransferase (EC 2.4.99.28). Genes: mtgA (BXY75_0473, A0A3L9Z707)
  [GlcNAc-(1->4)-Mur2Ac(oyl-L-Ala-gamma-D-Glu-L-Lys-D-Ala-D-Ala)](n)-di-trans,octa-cis-undecaprenyl diphosphate + beta-D-GlcNAc-(1->4)-Mur2Ac(oyl-L-Ala-gamma-D-Glu-L-Lys-D-Ala-D-Ala)-di-trans,octa-cis-undecaprenyl diphosphate = [GlcNAc-(1->4)-Mur2Ac(oyl-L-Ala-gamma-D-Glu-L-Lys-D-Ala-D-Ala)](n+1)-di-trans,octa-cis-undecaprenyl diphosphate + di-trans,octa-cis-undecaprenyl diphosphate + H(+) [RHEA:23708]
Member: UDP-N-acetylmuramoyl-tripeptide--D-alanyl-D-alanine ligase (EC 6.3.2.10). Genes: murF (BXY75_3030, A0A3L9YCC6)
  D-alanyl-D-alanine + UDP-N-acetyl-alpha-D-muramoyl-L-alanyl-gamma-D-glutamyl-meso-2,6-diaminopimelate + ATP = UDP-N-acetyl-alpha-D-muramoyl-L-alanyl-gamma-D-glutamyl-meso-2,6-diaminopimeloyl-D-alanyl-D-alanine + ADP + phosphate + H(+) [RHEA:28374]
Member: phospho-N-acetylmuramoyl-pentapeptide-transferase (EC 2.7.8.13). Genes: mraY (BXY75_2497, A0A3L9YAE1)
  UDP-N-acetyl-alpha-D-muramoyl-L-alanyl-gamma-D-glutamyl-meso-2,6-diaminopimeloyl-D-alanyl-D-alanine + di-trans,octa-cis-undecaprenyl phosphate = di-trans,octa-cis-undecaprenyl diphospho-N-acetyl-alpha-D-muramoyl-L-alanyl-D-glutamyl-meso-2,6-diaminopimeloyl-D-alanyl-D-alanine + UMP [RHEA:28386]
Member: undecaprenyldiphospho-muramoylpentapeptide beta-N-acetylglucosaminyltransferase (EC 2.4.1.227). Genes: murG (BXY75_2500, A0A3L9YAD8)
  di-trans,octa-cis-undecaprenyl diphospho-N-acetyl-alpha-D-muramoyl-L-alanyl-D-glutamyl-meso-2,6-diaminopimeloyl-D-alanyl-D-alanine + UDP-N-acetyl-alpha-D-glucosamine = di-trans,octa-cis-undecaprenyl diphospho-[N-acetyl-alpha-D-glucosaminyl-(1->4)]-N-acetyl-alpha-D-muramoyl-L-alanyl-D-glutamyl-meso-2,6-diaminopimeloyl-D-alanyl-D-alanine + UDP + H(+) [RHEA:31227]

Pathway: peptidoglycan biosynthesis (cell wall biogenesis) in Ulvibacter antarcticus.
